One subsystem of Gut microbiome atlas model msp_1116, a genome-scale metabolic model of unclassified Sutterella (metagenomic species pangenome msp_1116): 4 reactions.
The model file names no subsystems; reactions are grouped by the subsystem or pathway that their identifiers have in BiGG, VMH, KEGG or MetaCyc, so a group may be only a fragment of its pathway.

1. Carbonic acid hydro-lyase, EC 4.2.1.1
   H+ + H2CO3 ⇌ H2O + CO2  (cytosol)

2. Nitrile aminohydrolase, EC 3.5.5.1, 3.5.5.2, 3.5.5.5, 3.5.5.7
   2 H2O + R-CN ⇌ NH3 + Carboxylic acid  (cytosol)

3. ATP:carbamate phosphotransferase, EC 2.7.2.2
   ADP + Carbamoylphosphate → ATP + H+ + Carbamate  (cytosol)

4. ethylnitronate:oxygen 2-oxidoreductase (nitrite-forming), EC 1.13.12.16
   O2 + FMNH2 + Ethylnitronate → H2O + FMN + Acetaldehyde + Nitrite  (cytosol)

Subsystem: Nitrogen metabolism